# Protein homeostasis > ubiquitin-proteasome system > 26S proteasome > 20S core particle > beta-type components > component beta type-1

Organism: Cenchrus purpureus
Source: MapMan bin assignment (PLAZA 5.0)

Genes assigned to this bin (7):
- GWHGAORA017457
- GWHGAORA050718
- GWHGAORA050697
- GWHGAORA053740
- GWHGAORA053710
- GWHGAORA019838
- GWHGAORA019867

Identifier: 19.2.5.1.2.1
Parent bin: Protein homeostasis > ubiquitin-proteasome system > 26S proteasome > 20S core particle > beta-type components
